Organism: Mucilaginibacter arboris. Proteins placed by automatic annotation (unreviewed entries).

Sub-pathway: (S)-dihydroorotate from bicarbonate
Step 1 of 3: carbamoyl-phosphate synthase (glutamine-hydrolyzing) (EC 6.3.5.5); glutaminase (EC 3.5.1.2). Genes: carA (GO621_16895, A0A7K1T0V9)
  hydrogencarbonate + L-glutamine + 2 ATP + H2O = carbamoyl phosphate + L-glutamate + 2 ADP + phosphate + 2 H(+) [RHEA:18633]
  L-glutamine + H2O = L-glutamate + NH4(+) [RHEA:15889]
Step 2 of 3: aspartate carbamoyltransferase (EC 2.1.3.2). Genes: pyrB (GO621_06150, A0A7K1SV07)
  carbamoyl phosphate + L-aspartate = N-carbamoyl-L-aspartate + phosphate + H(+) [RHEA:20013]

Sub-pathway: orotate from (S)-dihydroorotate (quinone route)
Step 1 of 1: dihydroorotate dehydrogenase (quinone) (EC 1.3.5.2). Genes: pyrD (GO621_14200, A0A7K1SZE1)
  (S)-dihydroorotate + a quinone = orotate + a quinol [RHEA:30187]

Sub-pathway: UMP from orotate
Step 1 of 2: orotate phosphoribosyltransferase (EC 2.4.2.10). Genes: pyrE (GO621_16790, A0A7K1T0U2)
  orotidine 5'-phosphate + diphosphate = orotate + 5-phospho-alpha-D-ribose 1-diphosphate [RHEA:10380]
Step 2 of 2: orotidine-5'-phosphate decarboxylase (EC 4.1.1.23). Genes: pyrF (GO621_12255, A0A7K1SYA8)
  orotidine 5'-phosphate + H(+) = UMP + CO2 [RHEA:11596]

Pathway: UMP biosynthesis via de novo pathway (pyrimidine metabolism) in Mucilaginibacter arboris.
